Tricarboxylic acid cycle in Desulfobulbus oligotrophicus

Class: Carbohydrate metabolism. Proteins placed by automatic annotation (unreviewed entries).

Sub-pathway: (S)-malate from fumarate
Step 1 of 1: fumarate hydratase (EC 4.2.1.2). Genes: fumC (HP555_03550, A0A7T5VC18)
  (S)-malate = fumarate + H2O [RHEA:12460]

Sub-pathway: isocitrate from oxaloacetate
Step 1 of 2: citrate synthase (unknown stereospecificity) (EC 2.3.3.16); citrate (Si)-synthase (EC 2.3.3.1). Genes: HP555_06935 (A0A7T5VD60), HP555_05930 (A0A7T6AQ78)
  oxaloacetate + acetyl-CoA + H2O = citrate + CoA + H(+) [RHEA:16845]
Step 2 of 2: aconitate hydratase (EC 4.2.1.3). Genes: acnA (HP555_05035, A0A7T6AQA0)
  citrate = D-threo-isocitrate [RHEA:10336]
Step 2 of 2: aconitate hydratase (EC 4.2.1.3); 2-methylisocitrate dehydratase (EC 4.2.1.99). Genes: HP555_05180 (A0A7T5VCG2)
  citrate = D-threo-isocitrate [RHEA:10336]
  (2S,3R)-3-hydroxybutane-1,2,3-tricarboxylate = 2-methyl-cis-aconitate + H2O [RHEA:17941]

Sub-pathway: succinate from succinyl-CoA (ligase route)
Step 1 of 1: succinate--CoA ligase (ADP-forming) (EC 6.2.1.5); succinate--CoA ligase (GDP-forming) (EC 6.2.1.4). Genes: sucD (HP555_13820, A0A7T5VFG4), sucC (HP555_13825, A0A7T5VFM3)
  succinate + ATP + CoA = succinyl-CoA + ADP + phosphate [RHEA:17661]
  GTP + succinate + CoA = succinyl-CoA + GDP + phosphate [RHEA:22120]
